Lipoprotein biosynthesis (signal peptide cleavage) in Herbiconiux flava

Class: Protein modification. Proteins placed by automatic annotation (unreviewed entries).

Other members. Genes: lspA (BJ984_002403, A0A852SR47)
